L-methionine biosynthesis via salvage pathway in Ciona savignyi

Class: Amino-acid biosynthesis. Proteins placed by automatic annotation (unreviewed entries).

Sub-pathway: S-methyl-5-thio-alpha-D-ribose 1-phosphate from S-methyl-5'-thioadenosine (phosphorylase route)
Step 1 of 1: S-methyl-5'-thioadenosine phosphorylase (EC 2.4.2.28). Genes: ENSCSAVG00000005170.1 (H2YTP4)
  S-methyl-5'-thioadenosine + phosphate = 5-(methylsulfanyl)-alpha-D-ribose 1-phosphate + adenine [RHEA:11852]

Sub-pathway: L-methionine from S-methyl-5-thio-alpha-D-ribose 1-phosphate
Step 1 of 6: S-methyl-5-thioribose-1-phosphate isomerase (EC 5.3.1.23). Genes: ENSCSAVG00000003107.1 (H2YIR5)
  5-(methylsulfanyl)-alpha-D-ribose 1-phosphate = 5-(methylsulfanyl)-D-ribulose 1-phosphate [RHEA:19989]
Step 5 of 6: acireductone dioxygenase (Ni(2+)-requiring) (EC 1.13.11.53); acireductone dioxygenase (Fe(2+)-requiring) (EC 1.13.11.54). Genes: ENSCSAVG00000008298.1 (H2Z978)
  1,2-dihydroxy-5-(methylsulfanyl)pent-1-en-3-one + O2 = 3-(methylsulfanyl)propanoate + CO + formate + 2 H(+) [RHEA:14161]
  1,2-dihydroxy-5-(methylsulfanyl)pent-1-en-3-one + O2 = 4-methylsulfanyl-2-oxobutanoate + formate + 2 H(+) [RHEA:24504]
